Phospholipid biosynthesis in Berkelbacteria bacterium GW2011 GWE1 39 12

Genome GCA_001029735.1 (Other_Bacteria); 2 of 8 orthologous groups present.

- PlsC, 1-acyl-sn-glycerol-3-phosphate acyltransferase (COG0204; EC 2.3.1.51): UT28_C0001G0383 (AKM82189.1, 199 aa)
  a 1-acyl-sn-glycero-3-phosphate + an acyl-CoA = a 1,2-diacyl-sn-glycero-3-phosphate + CoA
- PgpB, Membrane-associated phospholipid phosphatase (COG0671; EC 3.1.3.27): UT28_C0001G0315 (AKM82124.1, 187 aa)
  a 1,2-diacyl-sn-glycero-3-phospho-(1'-sn-glycero-3'-phosphate) + H2O = a 1,2-diacyl-sn-glycero-3-phospho-(1'-sn-glycerol) + phosphate
Not found in this genome: PlsB (COG2937), CdsA (COG0575), Cls (COG1502), Psd (COG0688), PgsA (COG0558), PgpA (COG1267)
